Organism: Sitta europaea. Proteins placed by automatic annotation (unreviewed entries).

Member: palmitoyl-CoA hydrolase (EC 3.1.2.2). Genes: Acot11 (SITEUR_R09099, A0A7L1V4V0)
  hexadecanoyl-CoA + H2O = hexadecanoate + CoA + H(+) [RHEA:16645]
  tetradecanoyl-CoA + H2O = tetradecanoate + CoA + H(+) [RHEA:40119]
  dodecanoyl-CoA + H2O = dodecanoate + CoA + H(+) [RHEA:30135]
  butanoyl-CoA + H2O = butanoate + CoA + H(+) [RHEA:40111]
Other members. Genes: Tmem189 (SITEUR_R12477, A0A7L1V7Y7)

Pathway: fatty acid metabolism (lipid metabolism) in Sitta europaea.
